Arginine and proline metabolism in Edwardsiella tarda 080813
Subsystem of AGORA2 Edwardsiella tarda 080813, a genome-scale metabolic model of Edwardsiella tarda 080813, version 2.01. It holds 20 reactions and 16 genes.

1. 5-deoxyadenosine nuclosidase (5DOAN)
   5-Deoxyadenosine + H2O => 5-deoxyribose + Adenine  (cytosol)

2. acetylornithine transaminase (ACOTA), EC 2.6.1.11
   N(2)-acetyl-L-ornithine + 2-Oxoglutarate <=> 2-acetamido-5-oxopentanoate + L-glutamate  (cytosol)
   Genes: 667120.5.3800_7.peg

3. glutamate 5-kinase (GLU5K), EC 2.7.2.11
   ATP + L-glutamate => ADP + L-Glutamate 5-phosphate  (cytosol)
   Genes: 667120.5.2163.peg

4. Glutamate-5-semialdehyde dehydrogenase, reversible (G5SDr), EC 1.2.1.41
   L-Glutamate 5-phosphate + H+ + NADPH <=> L-Glutamate 5-semialdehyde + NADP+ + phosphate  (cytosol)
   Genes: 667120.5.2164.peg

5. ornithine transacetylase (ORNTAC), EC 2.3.1.35
   N(2)-acetyl-L-ornithine + L-glutamate <=> N-acetyl-L-glutamate(2-) + Ornithine  (cytosol)
   Genes: 667120.5.3799_17.peg

6. arginine decarboxylase (ARGDC), EC 4.1.1.19
   L-arginine + H+ => agmatinium(2+) + CO2  (cytosol)
   Genes: speA [ETEE_RS05250]

7. agmatinase (AGMT), EC 3.5.3.11
   agmatinium(2+) + H2O => Putrescine + Urea  (cytosol)
   Genes: speB [ETEE_RS05245]

8. Carbamate kinase (CBMK)
   ATP + CO2 + Ammonium => ADP + Carbamoyl phosphate + 2 H+  (cytosol)
   Genes: ETEE_RS15190

9. L-Erythro-4-Hydroxyglutamate:2-Oxoglutarate Aminotransferase (EHGLAT), EC 2.6.1.1
   2-Oxoglutarate + erythro-4-hydroxy-L-glutamate(1-) => 4-hydroxy-2-oxoglutarate(2-) + L-glutamate  (cytosol)
   Genes: pdxR [ETEE_RS00300] or ETEE_RS14485

10. 2-dehydro-3-deoxy-phosphogluconate aldolase (DDPGA), EC 4.1.2.14
   4-hydroxy-2-oxoglutarate(2-) <=> glyoxylate + Pyruvate  (cytosol)
   Genes: ETEE_RS15640 and ETEE_RS15640

11. methylthioadenosine nucleosidase (MTAN), EC 3.2.2.16
   5-Methylthioadenosine + H2O => 5-Methylthio-D-ribose + Adenine  (cytosol)
   Genes: mtnN [ETEE_RS04180] and mtnN [ETEE_RS04180]

12. L-ProlineNADP+ 5-oxidoreductase (P5CRyr), EC 1.5.1.2
   NADP+ + L-proline <=> 1-Pyrroline-5-carboxylate + 2 H+ + NADPH  (cytosol)
   Genes: proC [ETEE_RS07240]

13. L-ProlineNAD+ 5-Oxidoreductase (PRO1x), EC 1.5.1.2, 1.5.99.8
   NAD+ + L-proline => 1-Pyrroline-5-carboxylate + 2 H+ + NADH  (cytosol)
   Genes: proC [ETEE_RS07240]

14. Proline Dehydrogenase (PROD2), EC 1.5.-.-, 1.5.99.8
   FAD + L-proline => 1-Pyrroline-5-carboxylate + FADH2 + H+  (cytosol)
   Genes: putA [ETEE_RS16725]

15. Proline dehydrogenase (trans-4-Hydroxy-L-proline) (PROD3), EC 1.5.99.8
   trans-4-hydroxy-L-proline + FAD <=> L-1-Pyrroline-3-hydroxy-5-carboxylate + FADH2 + H+  (cytosol)
   Genes: putA [ETEE_RS16725]

16. Succinylornithine transaminase (SOTA), EC 2.6.1.81
   2-Oxoglutarate + N2-Succinyl-L-ornithine => L-glutamate + N2-Succinyl-L-glutamate 5-semialdehyde  (cytosol)
   Genes: ETEE_RS06495

17. Glutathionylspermidine amidase (GSPMDA), EC 3.5.1.78
   Glutathionylspermidine + H2O => Reduced glutathione + Spermidine  (cytosol)
   Genes: gss [ETEE_RS03475]

18. Glutathionylspermidine synthetase (GSPMDS), EC 6.3.1.8
   ATP + Reduced glutathione + Spermidine => ADP + Glutathionylspermidine + H+ + phosphate  (cytosol)
   Genes: gss [ETEE_RS03475]

19. Spermidine acetyltransferase (SPMDAT1), EC 2.3.1.57
   Acetyl-CoA + Spermidine => N(1)-acetylspermidinium(2+) + CoA + H+  (cytosol)
   Genes: speG [ETEE_RS13700]

20. Spermidine acetyltransferase (N8) (SPMDAT2), EC 2.3.1.57, 2.6.1.29
   Acetyl-CoA + Spermidine => CoA + H+ + N(8)-acetylspermidinium(2+)  (cytosol)
   Genes: speG [ETEE_RS13700]

Genes: 667120.5.3800_7.peg, speB, speA, ETEE_RS15190, ETEE_RS15640, pdxR, ETEE_RS14485, 667120.5.2164.peg, 667120.5.2163.peg, gss, mtnN, 667120.5.3799_17.peg, proC, putA, ETEE_RS06495, speG